Glutathione biosynthesis in Quisquiliibacterium transsilvanicum

Class: Sulfur metabolism. Proteins placed by automatic annotation (unreviewed entries).

Sub-pathway: glutathione from L-cysteine and L-glutamate
Step 1 of 2: glutamate--cysteine ligase (EC 6.3.2.2). Genes: gshA (HNQ70_000345, A0A7W8HE87)
  L-cysteine + L-glutamate + ATP = gamma-L-glutamyl-L-cysteine + ADP + phosphate + H(+) [RHEA:13285]
Step 2 of 2: glutathione synthase (EC 6.3.2.3). Genes: gshB (HNQ70_002911, A0A7W8HKJ7)
  gamma-L-glutamyl-L-cysteine + glycine + ATP = glutathione + ADP + phosphate + H(+) [RHEA:13557]
